AGORA2 Sphingobium amiense NBRC 102518: Urea cycle
Organism: Sphingobium amiense NBRC 102518
6 reactions and 5 genes.

- Acetyl-CoA + L-glutamate -> N-acetyl-L-glutamate(2-) + Coenzyme A + proton in the cytosol. N-acetylglutamate synthase (EC 2.3.1.1), encoded by SAM01S_RS02200.
- 2-acetamido-5-oxopentanoate + Nicotinamide adenine dinucleotide phosphate + hydrogenphosphate <-> N-acetyl-L-gamma-glutamyl phosphate(3-) + proton + Nicotinamide adenine dinucleotide phosphate - reduced in the cytosol. N-acetyl-g-glutamyl-phosphate reductase (EC 1.2.1.38), encoded by SAM01S_RS16035.
- L-Glutamate 5-semialdehyde -> 1-Pyrroline-5-carboxylate + Water + proton in the cytosol. L-Glutamate 5-Semialdehyde Dehydratase (Spontaneous), no gene assigned.
- Carbamoyl phosphate + Ornithine <-> L-citrulline + proton + hydrogenphosphate in the cytosol. ornithine carbamoyltransferase (EC 2.1.3.3), encoded by SAM01S_RS15480.
- proton + Ornithine -> Carbon dioxide + Putrescine in the cytosol. Ornithine Decarboxylase (EC 4.1.1.17), no gene assigned.
- S-Adenosylmethioninamine + Putrescine -> 5-Methylthioadenosine + proton + Spermidine in the cytosol. Spermidine Synthase (EC 2.5.1.16), encoded by SAM01S_RS14470 or SAM01S_RS20090.

Genes: SAM01S_RS02200, SAM01S_RS16035, SAM01S_RS15480, SAM01S_RS14470, SAM01S_RS20090